MapMan bin: Vesicle trafficking > post-Golgi trafficking > clathrin coated vesicle (CCV) machinery > clathrin triskelion structure > light chain
Species: Solanum tuberosum
Database: MapMan bin assignment (PLAZA 5.0)
Identifier: 22.3.1.1.2
Parent bin: Vesicle trafficking > post-Golgi trafficking > clathrin coated vesicle (CCV) machinery > clathrin triskelion structure

Genes assigned to this bin (4):
LOC102585812 LOC102601027 LOC102604022 LOC102591939
